One subsystem of Gut microbiome atlas model msp_0160, a genome-scale metabolic model of [Faecalitalea] sp. UBA637 (metagenomic species pangenome msp_0160): 14 reactions.
The model file names no subsystems; reactions are grouped by the subsystem or pathway that their identifiers have in BiGG, VMH, KEGG or MetaCyc, so a group may be only a fragment of its pathway.

- NADH + H+ + Dihydrofolate → NAD + Tetrahydrofolate in the cytosol. 5,6,7,8-Tetrahydrofolate:NAD+ oxidoreductase (EC 1.5.1.3), no gene assigned.
- ATP + Formate + Tetrahydrofolate → ADP + Phosphate + 10-Formyltetrahydrofolate in the cytosol. Formate:tetrahydrofolate ligase (ADP-forming) (EC 3.5.4.9, 6.3.4.3), no gene assigned.
- H2O + 5-10-Methenyltetrahydrofolate ⇌ H+ + 10-Formyltetrahydrofolate in the cytosol. 5,10-Methenyltetrahydrofolate 5-hydrolase(decyclizing) (EC 3.5.4.9, 6.3.4.3), no gene assigned.
- 10-Formyltetrahydrofolate + L-Methionyl-tRNA → H+ + Tetrahydrofolate + N-Formylmethionyl-tRNA in the cytosol. 10-Formyltetrahydrofolate:L-methionyl-tRNA N-formyltransferase (EC 2.1.2.9), no gene assigned.
- 2 NADP + Tetrahydrofolate → 2 NADPH + 2 H+ + Folate in the cytosol. dihydrofolate reductase (EC 1.5.1.3), no gene assigned.
- 2 NAD + Tetrahydrofolate ⇌ 2 NADH + 2 H+ + Folate in the cytosol. 5,6,7,8-Tetrahydrofolate:NAD+ oxidoreductase (EC 1.5.1.3), no gene assigned.
- NADPH + H+ + Dihydrofolate → NADP + Tetrahydrofolate in the cytosol. 5,6,7,8-Tetrahydrofolate:NADP+ oxidoreductase (EC 1.5.1.3), no gene assigned.
- NADP + 5-10-Methylenetetrahydrofolate ⇌ NADPH + 5-10-Methenyltetrahydrofolate in the cytosol. 5,10-methylenetetrahydrofolate:NADP+ oxidoreductase (EC 1.5.1.5), no gene assigned.
- H2O + 5-10-Methenyltetrahydrofolate ⇌ H+ + 5-Formyltetrahydrofolate in the cytosol. S-Aminomethyldihydrolipoylprotein:(6S)-tetrahydrofolate (EC 2.1.2.10), no gene assigned.
- ATP + 5-Formyltetrahydrofolate → ADP + Phosphate + 5-10-Methenyltetrahydrofolate in the cytosol. 5-Formyltetrahydrofolate cyclo-ligase (ADP-forming) (EC 6.3.3.2), no gene assigned.
- H2O + 5-10-Methenyltetrahydrofolate + GAR → 2 H+ + Tetrahydrofolate + N-Formyl-GAR in the cytosol. rxn03005 (EC 2.1.2.2), no gene assigned.
- NAD + Dihydrofolate → NADH + H+ + Folate in the cytosol. Dihydrofolate:NAD+ oxidoreductase (EC 1.5.1.3), no gene assigned.
- NADP + Dihydrofolate → NADPH + H+ + Folate in the cytosol. Dihydrofolate:NADP+ oxidoreductase (EC 1.5.1.3), no gene assigned.
- NADH + H+ + 5-10-Methylenetetrahydrofolate → NAD + 5-Methyltetrahydrofolate in the cytosol. 5-methyltetrahydrofolate:NAD+ oxidoreductase (EC 1.5.1.20), no gene assigned.

Subsystem: One carbon pool by folate